Organism: Nocardioides albus. Proteins placed by automatic annotation (unreviewed entries).

Other members. Genes: pafA (FHS12_004380, A0A7W5A8F0)

Pathway: protein pupylation (protein modification) in Nocardioides albus.
